Butanoate metabolism - Saxibacter everestensis
KEGG pathway sevr00650
Organism: Saxibacter everestensis (Prokaryotes > Bacteria > Actinomycetota > Saxibacter)
Genes are placed on KEGG's reference pathway by orthology. The organism may not use every step.
Class: Metabolism > Carbohydrate metabolism

GABA (gamma-Aminobutyrate) shunt (module M00027, partly present)
1) L-Glutamate => 4-Aminobutanoate. Reaction R00261. No gene is listed for this step.
2) 4-Aminobutanoate <=> Succinate semialdehyde. 4-Aminobutanoate + 2-Oxoglutarate <=> Succinate semialdehyde + L-Glutamate (R01648, EC 2.6.1.19). Catalysed by 4-aminobutyrate aminotransferase: LWF01_14590; 4-aminobutyrate aminotransferase / (S)-3-amino-2-methylpropionate transaminase / 5-aminovalerate transaminase: gabT (LWF01_01830).
3) Succinate semialdehyde => Succinate. Succinate semialdehyde + NAD+ + H2O <=> Succinate + NADH + H+ (R00713, EC 1.2.1.16). Catalysed by succinate-semialdehyde dehydrogenase / glutarate-semialdehyde dehydrogenase: LWF01_09220, LWF01_14580, LWF01_16355, LWF01_18455. Alternatively: Succinate semialdehyde + NADP+ + H2O <=> Succinate + NADPH + H+ (R00714, EC 1.2.1.16, 1.2.1.79). Catalysed by succinate-semialdehyde dehydrogenase / glutarate-semialdehyde dehydrogenase: LWF01_09220, LWF01_14580, LWF01_16355, LWF01_18455.

Ketone body biosynthesis, acetyl-CoA => acetoacetate/3-hydroxybutyrate/acetone (module M00088, partly present)
1) Acetyl-CoA <=> Acetoacetyl-CoA. 2 Acetyl-CoA <=> CoA + Acetoacetyl-CoA (R00238, EC 2.3.1.9). Catalysed by acetyl-CoA C-acetyltransferase: LWF01_07995, LWF01_09955, LWF01_17765.
2) Acetoacetyl-CoA + Acetyl-CoA => (S)-3-Hydroxy-3-methylglutaryl-CoA. Reaction R01978. No gene is listed for this step.
3) (S)-3-Hydroxy-3-methylglutaryl-CoA => Acetoacetate + Acetyl-CoA. (S)-3-Hydroxy-3-methylglutaryl-CoA <=> Acetyl-CoA + Acetoacetate (R01360, EC 4.1.3.4). Catalysed by hydroxymethylglutaryl-CoA lyase: LWF01_00025.
4) Acetoacetate <=> (R)-3-Hydroxybutanoate. (R)-3-Hydroxybutanoate + NAD+ <=> Acetoacetate + NADH + H+ (R01361, EC 1.1.1.30). Catalysed by 3-hydroxybutyrate dehydrogenase: LWF01_02180.
5) From the product of step 3: Acetoacetate => Acetone. Reaction R01366. No gene is listed for this step.

Further reactions
Succinate <=> Fumarate. Quinone + Succinate <=> Hydroquinone + Fumarate (R02164, EC 1.3.5.1). Catalysed by succinate dehydrogenase flavoprotein subunit: LWF01_03430, sdhA (LWF01_12075); succinate dehydrogenase iron-sulfur subunit: LWF01_12080; succinate dehydrogenase cytochrome b subunit: sdhC (LWF01_12065); succinate dehydrogenase membrane anchor subunit: LWF01_12070.
Pyruvate => (S)-2-Acetolactate. (S)-2-Acetolactate + CO2 <=> 2 Pyruvate (R00226, EC 2.2.1.6). Catalysed by acetolactate synthase I/II/III large subunit: LWF01_04325, LWF01_13525, LWF01_13590, LWF01_16530; acetolactate synthase I/III small subunit: ilvN (LWF01_04330).
Crotonoyl-CoA <=> (S)-3-Hydroxybutanoyl-CoA. (S)-3-Hydroxybutanoyl-CoA <=> Crotonoyl-CoA + H2O (R03026, EC 4.2.1.150, 4.2.1.17). Catalysed by enoyl-CoA hydratase: LWF01_11845; short-chain-enoyl-CoA hydratase: LWF01_03655.
(S)-3-Hydroxybutanoyl-CoA <=> Acetoacetyl-CoA. (S)-3-Hydroxybutanoyl-CoA + NADP+ <=> Acetoacetyl-CoA + NADPH + H+ (R01976, EC 1.1.1.157). Catalysed by 3-hydroxybutyryl-CoA dehydrogenase: LWF01_07130, LWF01_09995, LWF01_13820, LWF01_18495.
Maleic acid <=> Fumarate (R01087, EC 5.2.1.1). Catalysed by maleate isomerase: LWF01_01455.

Other genes on the map
LWF01_11285: CoA transferase subunit
LWF01_17755: CoA transferase subunit
LWF01_11290: CoA transferase subunit
LWF01_17760: 3-oxoacid CoA-transferase subunit
